Pectin degradation in Pelagerythrobacter rhizovicinus

Class: Glycan metabolism. Proteins placed by automatic annotation (unreviewed entries).

Sub-pathway: 2-dehydro-3-deoxy-D-gluconate from pectin
Step 4 of 5: 5-dehydro-4-deoxy-D-glucuronate isomerase (EC 5.3.1.17). Genes: kduI (ETX26_00975, A0A4V1QW94)
  5-dehydro-4-deoxy-D-glucuronate = 3-deoxy-D-glycero-2,5-hexodiulosonate [RHEA:23896]
